FMN biosynthesis in Loigolactobacillus rennini DSM 20253

Class: Cofactor biosynthesis. Proteins placed by automatic annotation (unreviewed entries).

Sub-pathway: FMN from riboflavin (ATP route)
Step 1 of 1: riboflavin kinase (EC 2.7.1.26); FAD synthase (EC 2.7.7.2). Genes: FC24_GL001099 (A0A0R2D7T8)
  riboflavin + ATP = FMN + ADP + H(+) [RHEA:14357]
  FMN + ATP + H(+) = FAD + diphosphate [RHEA:17237]
